MapMan bin: Cellular respiration > oxidative phosphorylation > NADH dehydrogenase complex > non-core modules > component NDUFC2/B14.5b
Species: Oryza sativa Japonica Group
Database: MapMan bin assignment (MapMan store resource 541)
Identifier: 2.4.1.4.7
Parent bin: Cellular respiration > oxidative phosphorylation > NADH dehydrogenase complex > non-core modules

Genes assigned to this bin (1):
- LOC4343303 (uncharacterized LOC4343303)
